Organism: Trochodendron aralioides
Source: MapMan bin assignment (PLAZA 5.0)

Genes assigned to this bin (1):
- TAR629G0228

MapMan bin: RNA biosynthesis > RNA polymerase II-dependent transcription > transcription initiation > TFIIe basal transcription factor heterodimer > subunit beta
Identifier: 15.3.3.3.2
Parent bin: RNA biosynthesis > RNA polymerase II-dependent transcription > transcription initiation > TFIIe basal transcription factor heterodimer
